Organism: Zea mays CML52
Source: MaizeGDB_E2P2_CML52 E2P2 pathway table (computationally predicted pathway/genome database)

Reactions in order:
1. a long-chain fatty acid + coenzyme A + ATP => a long-chain fatty acyl-CoA + diphosphate + AMP (EC 6.2.1.3)
   enzyme: long-chain-fatty-acid--CoA ligase, encoded by Zm00019ab080590, Zm00019ab080620, Zm00019ab090760, Zm00019ab115340, Zm00019ab143760, Zm00019ab147570, Zm00019ab148860, Zm00019ab185810, Zm00019ab186530, Zm00019ab190890, Zm00019ab191950, Zm00019ab191960, Zm00019ab352900, Zm00019ab364050, Zm00019ab375990, Zm00019ab391350, Zm00019ab394380, Zm00019ab397940, Zm00019ab403690, Zm00019ab420260

Genes (20): Zm00019ab080590, Zm00019ab080620, Zm00019ab090760, Zm00019ab115340, Zm00019ab143760, Zm00019ab147570, Zm00019ab148860, Zm00019ab185810, Zm00019ab186530, Zm00019ab190890, Zm00019ab191950, Zm00019ab191960, Zm00019ab352900, Zm00019ab364050, Zm00019ab375990, Zm00019ab391350, Zm00019ab394380, Zm00019ab397940, Zm00019ab403690, Zm00019ab420260

The pathway described above is: long-chain fatty acid activation

Identifier: PWY-5143
Synonyms: long-chain acyl-CoA synthetase pathway
Pathway class: Metabolite Activation; Fatty Acid and Lipid Biosynthesis
Evidence in the reference record: experimental

Summary (from the reference record of this pathway):
Acyl-CoA synthetases (ACS) are important in intracellular movements of fatty acids. Intracellular membranes are generally barriers of acyl-CoAs, thus fatty acid transport involves the generation of free fatty acids and subsequent activation to acyl-CoAs after crossing the membrane. Acyl-CoAs are substrates for the biosynthesis of seed storage lipids, membrane lipids, wax, cutin and suberin. In plant cells, ACS activity has been detected in plastids, oil bodies, peroxisomes, mitochondria, and the ER. The Arabidopsis genome has nine functional genes encoding acyl-CoA synthetase[PMID 12177484]. Genetic and biochemical evidence have sorted physiological roles for some of them. The plastidial LACS9 contributes to the activation of de novo synthesized fatty acids during their exporting from the chloroplast[PMID 12177483]. LACS6 and LACS7 are peroxisome-localized and are involved in fatty acids beta-oxidation (fatty acid β-oxidation II (peroxisome)) in the peroxisome[PMID 12366803]. LACS2 is required for cutin biosynthesis (cutin biosynthesis). LACS2 was shown to activate the cutin monomer 16-hydroxypalmitate[PMID 14973169]. The resulted 16-hydroxypalmitoyl-CoA is a substrate for the second hydroxylation to yield another cutin monomer 10,16-dihydroxypalmitate.
